Gut microbiome atlas model msp_1152: Phenylalanine metabolism
Organism: unclassified Sutterellaceae (metagenomic species pangenome msp_1152)
4 reactions.
The model file names no subsystems; reactions are grouped by the subsystem or pathway that their identifiers have in BiGG, VMH, KEGG or MetaCyc, so a group may be only a fragment of its pathway.

reaction | equation | compartment | EC | gene rule | PMID
L-Phenylalanine:2-oxoglutarate aminotransferase | 2-Oxoglutarate + L-Phenylalanine <-> L-Glutamate + Phenylpyruvate | cytosol | 2.6.1.1, 2.6.1.1, 2.6.1.9, 2.6.1.5, 2.6.1.57, 2.6.1.58, 2.6.1.9 | - | -
2-phenylacetamide amidohydrolase | H2O + H+ + 2-Phenylacetamide <-> NH3 + PACT | cytosol | 3.5.1.4 | - | -
(S)-3-hydroxyacyl-CoA:NAD+ oxidoreductase | NADH + H+ + 3-Oxoadipyl-CoA -> NAD + (3S)-3-Hydroxyadipyl-CoA | cytosol | 1.1.1.35 | - | -
(3S)-3-hydroxyacyl-CoA hydro-lyase | H2O + 5-Carboxy-2-pentenoyl-CoA -> (3S)-3-Hydroxyadipyl-CoA | cytosol | 4.2.1.17 | - | -